UDP-alpha-D-xylose biosynthesis in Leeuwenhoekiella blandensis MED217

Class: Nucleotide-sugar biosynthesis. Proteins placed by automatic annotation (unreviewed entries).

Other members. Genes: MED217_13646 (A3XR87)
